Organism: Nocardioides silvaticus. Proteins placed by automatic annotation (unreviewed entries).

Sub-pathway: 2-amino-4-hydroxy-6-hydroxymethyl-7,8-dihydropteridine diphosphate from 7,8-dihydroneopterin triphosphate
Step 3 of 4: dihydroneopterin aldolase (EC 4.1.2.25). Genes: folB (DJ010_15210, A0A316TDN3)
  7,8-dihydroneopterin = 6-hydroxymethyl-7,8-dihydropterin + glycolaldehyde [RHEA:10540]
Step 4 of 4: 2-amino-4-hydroxy-6-hydroxymethyldihydropteridine diphosphokinase (EC 2.7.6.3). Genes: folK (DJ010_15215, A0A316TFE2)
  6-hydroxymethyl-7,8-dihydropterin + ATP = (7,8-dihydropterin-6-yl)methyl diphosphate + AMP + H(+) [RHEA:11412]

Sub-pathway: 7,8-dihydrofolate from 2-amino-4-hydroxy-6-hydroxymethyl-7,8-dihydropteridine diphosphate and 4-aminobenzoate
Step 1 of 2: dihydropteroate synthase (EC 2.5.1.15). Genes: folP (DJ010_15205, A0A316TC51)
  (7,8-dihydropterin-6-yl)methyl diphosphate + 4-aminobenzoate = 7,8-dihydropteroate + diphosphate [RHEA:19949]

Sub-pathway: 5,6,7,8-tetrahydrofolate from 7,8-dihydrofolate
Step 1 of 1: dihydrofolate reductase (EC 1.5.1.3). Genes: DJ010_11025 (A0A316TIM3)
  (6S)-5,6,7,8-tetrahydrofolate + NADP(+) = 7,8-dihydrofolate + NADPH + H(+) [RHEA:15009]

Not placed at a step:
Other members. Genes: folP (DJ010_04565, A0A316TM61)

Pathway: tetrahydrofolate biosynthesis (cofactor biosynthesis) in Nocardioides silvaticus.
